Pathway: Metabolism of xenobiotics by cytochrome P450 - Clavelina lepadiformis (light-bulb sea squirt)
KEGG pathway clep00980
Organism: Clavelina lepadiformis (light-bulb sea squirt) (Eukaryotes > Animals > other Chordates > Tunicates)
The steps and any description are KEGG's general ones. This genome's genes are matched to them by orthology.
Only part of this genome's gene assignments is listed here.
Class: Metabolism > Xenobiotics biodegradation and metabolism

## Reactions
* (1R,2S)-Naphthalene 1,2-oxide => 1,2-Dihydronaphthalene-1,2-diol. (1R,2S)-Naphthalene 1,2-oxide + H2O <=> 1,2-Dihydronaphthalene-1,2-diol (R07013, EC 3.3.2.9). Catalysed by microsomal epoxide hydrolase: 143462599.
* 1,2-Dihydronaphthalene-1,2-diol => Naphthalene-1,2-diol. 1,2-Dihydronaphthalene-1,2-diol + NADP+ <=> Naphthalene-1,2-diol + NADPH + H+ (R07015, EC 1.3.1.20). Catalysed by dihydrodiol dehydrogenase / D-xylose 1-dehydrogenase (NADP): 143461563.
* (1S,2R)-Naphthalene 1,2-oxide => 1,2-Dihydronaphthalene-1,2-diol. (1S,2R)-Naphthalene 1,2-oxide + H2O <=> 1,2-Dihydronaphthalene-1,2-diol (R07014, EC 3.3.2.9). Catalysed by microsomal epoxide hydrolase: 143462599.
* 1-Nitronaphthalene-5,6-oxide => 1-Nitro-5,6-dihydroxy-dihydronaphthalene. 1-Nitronaphthalene-5,6-oxide + H2O <=> 1-Nitro-5,6-dihydroxy-dihydronaphthalene (R07027, EC 3.3.2.9). Catalysed by microsomal epoxide hydrolase: 143462599.
* Bromobenzene-3,4-oxide => Bromobenzene-3,4-dihydrodiol. Bromobenzene-3,4-oxide + H2O <=> Bromobenzene-3,4-dihydrodiol (R07071, EC 3.3.2.9). Catalysed by microsomal epoxide hydrolase: 143462599.
* Bromobenzene-2,3-oxide => Bromobenzene-2,3-dihydrodiol. Bromobenzene-2,3-oxide + H2O <=> Bromobenzene-2,3-dihydrodiol (R07072, EC 3.3.2.9). Catalysed by microsomal epoxide hydrolase: 143462599.
* Benzo[a]pyrene => Benzo[a]pyrene-4,5-oxide + Benzo[a]pyrene-9,10-oxide + Benzo[a]pyrene-7,8-oxide. Benzo[a]pyrene + NADPH + Oxygen + H+ <=> Benzo[a]pyrene-9,10-oxide + NADP+ + H2O (R07079, EC 1.14.14.1). Catalysed by cytochrome P450 family 1 subfamily B1: 143450679.
* Benzo[a]pyrene-7,8-oxide => Benzo[a]pyrene-7,8-dihydrodiol. Benzo[a]pyrene-7,8-oxide + H2O <=> Benzo[a]pyrene-7,8-dihydrodiol (R07082, EC 3.3.2.9). Catalysed by microsomal epoxide hydrolase: 143462599.
* Benzo[a]pyrene-7,8-dihydrodiol => Benzo[a]pyrene-7,8-dihydrodiol-9,10-oxide. Benzo[a]pyrene-7,8-dihydrodiol + NADPH + Oxygen + H+ <=> Benzo[a]pyrene-7,8-dihydrodiol-9,10-oxide + NADP+ + H2O (R07085, EC 1.14.14.1). Catalysed by cytochrome P450 family 1 subfamily B1: 143450679.
* 9-Hydroxybenzo[a]pyrene => 9-Hydroxybenzo[a]pyrene-4,5-oxide. 9-Hydroxybenzo[a]pyrene + NADPH + Oxygen + H+ <=> 9-Hydroxybenzo[a]pyrene-4,5-oxide + NADP+ + H2O (R07087, EC 1.14.14.1). Catalysed by cytochrome P450 family 1 subfamily B1: 143450679.
* Benzo[a]pyrene => Benzo[a]pyrene-4,5-oxide + Benzo[a]pyrene-9,10-oxide + Benzo[a]pyrene-7,8-oxide. Benzo[a]pyrene + NADPH + Oxygen + H+ <=> Benzo[a]pyrene-7,8-oxide + NADP+ + H2O (R07080, EC 1.14.14.1). Catalysed by cytochrome P450 family 1 subfamily B1: 143450679.
* Benzo[a]pyrene => Benzo[a]pyrene-4,5-oxide + Benzo[a]pyrene-9,10-oxide + Benzo[a]pyrene-7,8-oxide. Benzo[a]pyrene + NADPH + Oxygen + H+ <=> Benzo[a]pyrene-4,5-oxide + NADP+ + H2O (R07081, EC 1.14.14.1). Catalysed by cytochrome P450 family 1 subfamily B1: 143450679.
* Chloral hydrate => Trichloroethanol. Chloral hydrate + NADH + H+ <=> Trichloroethanol + NAD+ + H2O (R07105, EC 1.1.1.1). Catalysed by S-(hydroxymethyl)glutathione dehydrogenase / alcohol dehydrogenase: 143460207.
* Aflatoxin B1-exo-8,9-epoxide => Aflatoxin B1 diol. Aflatoxin B1-exo-8,9-epoxide + H2O <=> Aflatoxin B1 diol (R09410, EC 3.3.2.9). Catalysed by microsomal epoxide hydrolase: 143462599.
* Aflatoxin B1 dialdehyde <=> 1,2,3,4-Tetrahydro-alpha,7-dihydroxy-beta-(hydroxymethyl)-9-methoxy-3,4-dioxocyclopenta[c][1]benzopyran-6-propanal (R09412). Catalysed by aflatoxin B1 aldehyde reductase: 143465753.
* 1,2,3,4-Tetrahydro-alpha,7-dihydroxy-beta-(hydroxymethyl)-9-methoxy-3,4-dioxocyclopenta[c][1]benzopyran-6-propanal <=> 6-[2,3-Dihydroxy-1-(hydroxymethyl)propyl]-1,2-dihydro-7-hydroxy-9-methoxy-cyclopenta[c][1]benzopyran-3,4-dione (R09414). Catalysed by aflatoxin B1 aldehyde reductase: 143465753.
* Aflatoxin B1 dialdehyde <=> alpha-(1,2-Dihydroxyethyl)-1,2,3,4-tetrahydro-7-hydroxy-9-methoxy-3,4-dioxocyclopenta[c][1]benzopyran-6-acetaldehyde (R09413). Catalysed by aflatoxin B1 aldehyde reductase: 143465753.
* alpha-(1,2-Dihydroxyethyl)-1,2,3,4-tetrahydro-7-hydroxy-9-methoxy-3,4-dioxocyclopenta[c][1]benzopyran-6-acetaldehyde <=> 6-[2,3-Dihydroxy-1-(hydroxymethyl)propyl]-1,2-dihydro-7-hydroxy-9-methoxy-cyclopenta[c][1]benzopyran-3,4-dione (R09415). Catalysed by aflatoxin B1 aldehyde reductase: 143465753.
* 7,12-Dimethylbenz[a]anthracene => 1a,11b-Dihydro-4,9-dimethylbenz[a]anthra[3,4-b]oxirene. 7,12-Dimethylbenz[a]anthracene + Oxygen + NADPH + H+ <=> 1a,11b-Dihydro-4,9-dimethylbenz[a]anthra[3,4-b]oxirene + H2O + NADP+ (R09416, EC 1.14.14.1). Catalysed by cytochrome P450 family 1 subfamily B1: 143450679.
* 1a,11b-Dihydro-4,9-dimethylbenz[a]anthra[3,4-b]oxirene => trans-3,4-Dihydro-3,4-dihydroxy-7,12-dimethylbenz[a]anthracene. 1a,11b-Dihydro-4,9-dimethylbenz[a]anthra[3,4-b]oxirene + H2O <=> trans-3,4-Dihydro-3,4-dihydroxy-7,12-dimethylbenz[a]anthracene (R09417, EC 3.3.2.9). Catalysed by microsomal epoxide hydrolase: 143462599.
* trans-3,4-Dihydro-3,4-dihydroxy-7,12-dimethylbenz[a]anthracene => (1aalpha,2beta,3alpha,11calpha)-1a,2,3,11c-Tetrahydro-6,11-dimethylbenzo[6,7]phenanthro[3,4-b]oxirene-2,3-diol. trans-3,4-Dihydro-3,4-dihydroxy-7,12-dimethylbenz[a]anthracene + Oxygen + NADPH + H+ <=> (1aalpha,2beta,3alpha,11calpha)-1a,2,3,11c-Tetrahydro-6,11-dimethylbenzo[6,7]phenanthro[3,4-b]oxirene-2,3-diol + H2O + NADP+ (R09418, EC 1.14.14.1). Catalysed by cytochrome P450 family 1 subfamily B1: 143450679.
* 7,12-Dimethylbenz[a]anthracene => 7,12-Dimethylbenz[a]anthracene 5,6-oxide. 7,12-Dimethylbenz[a]anthracene + Oxygen + NADPH + H+ <=> 7,12-Dimethylbenz[a]anthracene 5,6-oxide + H2O + NADP+ (R09442, EC 1.14.14.1). Catalysed by cytochrome P450 family 1 subfamily B1: 143450679.
* 7,12-Dimethylbenz[a]anthracene 5,6-oxide => trans-5,6-Dihydro-5,6-dihydroxy-7,12-dimethylbenz[a]anthracene. 7,12-Dimethylbenz[a]anthracene 5,6-oxide + H2O <=> trans-5,6-Dihydro-5,6-dihydroxy-7,12-dimethylbenz[a]anthracene (R09443, EC 3.3.2.9). Catalysed by microsomal epoxide hydrolase: 143462599.
